Organism: Oryzisolibacter propanilivorax. Proteins placed by automatic annotation (unreviewed entries).

Sub-pathway: (R)-pantoate from 3-methyl-2-oxobutanoate
Step 1 of 2: 3-methyl-2-oxobutanoate hydroxymethyltransferase (EC 2.1.2.11). Genes: panB (SAMN05428957_103299, A0A1G9RKV5)
  (6R)-5,10-methylene-5,6,7,8-tetrahydrofolate + 3-methyl-2-oxobutanoate + H2O = 2-dehydropantoate + (6S)-5,6,7,8-tetrahydrofolate [RHEA:11824]

Sub-pathway: beta-alanine from L-aspartate
Step 1 of 1: aspartate 1-decarboxylase (EC 4.1.1.11). Genes: panD (SAMN05428957_103254, A0A1G9RH68)
  L-aspartate + H(+) = beta-alanine + CO2 [RHEA:19497]

Sub-pathway: (R)-pantothenate from (R)-pantoate and beta-alanine
Step 1 of 1: pantoate--beta-alanine ligase (AMP-forming) (EC 6.3.2.1). Genes: panC (SAMN05428957_103300, A0A1G9RJ43)
  (R)-pantoate + beta-alanine + ATP = (R)-pantothenate + AMP + diphosphate + H(+) [RHEA:10912]

Pathway: (R)-pantothenate biosynthesis (cofactor biosynthesis) in Oryzisolibacter propanilivorax.
